AGORA2 Aggregatibacter aphrophilus F0387: Starch and sucrose metabolism
Organism: Aggregatibacter aphrophilus F0387
17 reactions and 14 genes.

- Maltose + maltotriose -> D-glucose + Maltotetraose in the cytosol. Amylomaltase (maltotriose) (EC 2.4.1.25), encoded by HMPREF9335_RS09400 or HMPREF9335_RS08610. MetaNetX MNXR94163.
- Maltose + phosphate <-> beta D-Glucose 1-phosphate + D-glucose in the cytosol. Maltose phosphorylase (EC 2.4.1.8), encoded by unknown gene and WP_032996444.1. MetaNetX MNXR93724.
- phosphate + Trehalose <-> beta D-Glucose 1-phosphate + D-glucose in the cytosol. alpha,alpha-Trehalose:orthophosphate beta-D-glucosyltransferase (EC 2.4.1.64), encoded by unknown gene and WP_032996444.1. MetaNetX MNXR93767.
- 2 Sucrose <-> 1F-beta-D-Fructosylsucrose + D-glucose in the cytosol. Sucrose:sucrose 1F-beta-D-fructosyltransferase, encoded by WP_005701494.1.
- Maltose + Maltotetraose -> D-glucose + maltopentaose in the cytosol. Amylomaltase (maltotetraose) (EC 2.4.1.25), encoded by HMPREF9335_RS08610 or HMPREF9335_RS09400. MetaNetX MNXR94164.
- Maltose + maltopentaose -> D-glucose + Maltohexaose in the cytosol. Amylomaltase (maltopentaose) (EC 2.4.1.25), encoded by HMPREF9335_RS09400 or HMPREF9335_RS08610. MetaNetX MNXR94165.
- Maltose + Maltohexaose -> D-glucose + maltoheptaose in the cytosol. Amylomaltase (maltohexaose) (EC 2.4.1.25), encoded by HMPREF9335_RS09400 or HMPREF9335_RS08610. MetaNetX MNXR94166.
- maltoheptaose + phosphate <-> D-Glucose 1-phosphate + Maltohexaose in the cytosol. Maltodextrin phosphorylase (maltoheptaose) (EC 2.4.1.1), encoded by WP_005700649.1 or HMPREF9335_RS08615. MetaNetX MNXR39736.
- 3-Phospho-D-glyceroyl phosphate + D-Glucose 1-phosphate <-> 3-Phospho-D-glycerate + Alpha-D-Glucose 1,6-bisphosphate in the cytosol. 3 phospho D glyceroyl phosphate alpha D glucose 1 phosphate 6 phosphotransferase, encoded by HMPREF9335_RS05125 or WP_005701539.1. MetaNetX MNXR33785.
- maltopentaose + phosphate <-> D-Glucose 1-phosphate + Maltotetraose in the cytosol. Maltodextrin phosphorylase (maltopentaose) (EC 2.4.1.1), encoded by WP_005700649.1 or HMPREF9335_RS08615. MetaNetX MNXR83380.
- Maltohexaose + phosphate <-> D-Glucose 1-phosphate + maltopentaose in the cytosol. Maltodextrin phosphorylase (maltohexaose) (EC 2.4.1.1), encoded by HMPREF9335_RS08615 or WP_005700649.1. MetaNetX MNXR39735.
- H2O + Sucrose 6-phosphate -> D-Fructose + D-Glucose 6-phosphate in the cytosol. beta-fructofuranosidase (EC 3.2.1.26), no gene assigned. MetaNetX MNXR82862.
- ADP alpha-D-glucoside(2-) -> ADP + Glycogen + H+ in the cytosol. glycogen synthase (ADPGlc) (EC 2.4.1.21), encoded by HMPREF9335_RS09380. MetaNetX MNXR80378.
- Glycogen + phosphate -> D-Glucose 1-phosphate in the cytosol. glycogen phosphorylase, encoded by (WP_005700649.1 or HMPREF9335_RS08615) or (HMPREF9335_RS09375 or WP_005700447.1 or HMPREF9335_RS0110715). MetaNetX MNXR93939.
- H2O + Maltose 6-phosphate -> D-Glucose 6-phosphate + D-glucose in the cytosol. maltose-6-phosphate hydrolase (EC 3.2.1.122), no gene assigned. MetaNetX MNXR93691.
- Acetyl-CoA + Maltose <-> Acetyl-maltose + CoA in the cytosol. maltose O-acetyltransferase (EC 2.3.1.79), encoded by HMPREF9335_RS03920. MetaNetX MNXR3392.
- H2O + alpha,alpha-Trehalose 6-phosphate -> D-Glucose 6-phosphate + D-glucose in the cytosol. trehalose-6-phosphate hydrolase (EC 3.2.1.93), encoded by HMPREF9335_RS08920. MetaNetX MNXR93690.

Genes: HMPREF9335_RS09400, HMPREF9335_RS08610, HMPREF9335_RS05125, WP_005701539.1, WP_005700649.1, HMPREF9335_RS08615, HMPREF9335_RS09375, WP_005700447.1, HMPREF9335_RS0110715, HMPREF9335_RS09380, HMPREF9335_RS03920, WP_032996444.1, WP_005701494.1, HMPREF9335_RS08920